Fatty acid elongation in Ixodes scapularis
Subsystem of Path2Models BMID000000141929, a genome-scale metabolic model of Ixodes scapularis. It holds 31 reactions and 19 genes.
The model assigns no subsystems; reactions are grouped by the KEGG pathway of their KEGG reaction, so a group may be only a fragment of its pathway. Arrows are two-way because the pipeline did not curate directions.

1. hexadecanoyl-CoA:NADP+ trans-2-oxidoreductase, EC 1.3.1.38, 1.3.1.8
   H(+) + (E)-hexadec-2-enoyl-CoA + NADPH <=> NADP(+) + palmitoyl-CoA  (intracellular)
   Genes: IscW_ISCW004170 or IscW_ISCW001274 or IscW_ISCW013214 or IscW_ISCW017262 or IscW_ISCW024772

2. trans-Tetradec-2-enoyl-CoA reductase, EC 1.3.1.38, 1.3.1.8
   H(+) + NADPH + trans-tetradec-2-enoyl-CoA <=> myristoyl-CoA(4-) + NADP(+)  (intracellular)
   Genes: IscW_ISCW004170 or IscW_ISCW001274 or IscW_ISCW013214 or IscW_ISCW017262 or IscW_ISCW024772

3. trans-Dodec-2-enoyl-CoA reductase, EC 1.3.1.38, 1.3.1.8
   H(+) + NADPH + trans-dodec-2-enoyl-CoA(4-) <=> lauroyl-CoA(4-) + NADP(+)  (intracellular)
   Genes: IscW_ISCW004170 or IscW_ISCW001274 or IscW_ISCW013214 or IscW_ISCW017262

4. Lauroyl-CoA:acetyl-CoA C-acyltransferase, EC 2.3.1.155, 2.3.1.16, 2.3.1.9
   CoA + 3-oxotetradecanoyl-CoA <=> acetyl-CoA(4-) + lauroyl-CoA(4-)  (intracellular)
   Genes: IscW_ISCW002623 or IscW_ISCW005457

5. myristoyl-CoA:acetylCoA C-myristoyltransferase, EC 2.3.1.155, 2.3.1.16, 2.3.1.9
   CoA + 3-oxopalmitoyl-CoA(4-) <=> acetyl-CoA(4-) + myristoyl-CoA(4-)  (intracellular)
   Genes: IscW_ISCW002623 or IscW_ISCW005457

6. Decanoyl-CoA:acetyl-CoA C-acyltransferase, EC 2.3.1.155, 2.3.1.16, 2.3.1.9
   CoA + 3-oxolauroyl-CoA <=> acetyl-CoA(4-) + decanoyl-CoA  (intracellular)
   Genes: IscW_ISCW002623 or IscW_ISCW005457

7. Octanoyl-CoA:acetyl-CoA C-acyltransferase, EC 2.3.1.155, 2.3.1.16, 2.3.1.9
   CoA + 3-oxodecanoyl-CoA <=> acetyl-CoA(4-) + octanoyl-CoA(4-)  (intracellular)
   Genes: IscW_ISCW002623 or IscW_ISCW005457

8. Hexanoyl-CoA:acetyl-CoA C-acyltransferase, EC 2.3.1.155, 2.3.1.16, 2.3.1.9
   CoA + 3-oxooctanoyl-CoA <=> acetyl-CoA(4-) + hexanoyl-CoA  (intracellular)
   Genes: IscW_ISCW002623 or IscW_ISCW005457

9. butanoyl-CoA:acetyl-CoA C-butanoyltransferase, EC 2.3.1.155, 2.3.1.16, 2.3.1.9
   CoA + 3-oxohexanoyl-CoA <=> acetyl-CoA(4-) + butanoyl-CoA  (intracellular)
   Genes: IscW_ISCW002623 or IscW_ISCW005457 or IscW_ISCW016117

10. Acyl-CoA:acetyl-CoA C-acyltransferase, EC 2.3.1.16
   CoA + 3-oxo-fatty acyl-CoA <=> acetyl-CoA(4-) + acyl-CoA  (intracellular)
   Genes: IscW_ISCW002623 or IscW_ISCW005457

11. acyl-CoA:NADP+ 2-oxidoreductase, EC 1.3.1.37, 1.3.1.38, 1.3.1.8, 1.3.1.93
   H(+) + trans-2,3-didehydroacyl-CoA + NADPH <=> acyl-CoA + NADP(+)  (intracellular)
   Genes: IscW_ISCW002618 or IscW_ISCW004170

12. acyl-CoA:malonyl-CoA C-acyltransferase (decarboxylating), EC 2.3.1.199
   CoA + CO(2) + 3-oxo-fatty acyl-CoA <=> malonyl-CoA(5-) + acyl-CoA  (intracellular)
   Genes: IscW_ISCW010886

13. trans-Dec-2-enoyl-CoA reductase, EC 1.3.1.38, 1.3.1.8
   H(+) + trans-dec-2-enoyl-CoA + NADPH <=> decanoyl-CoA + NADP(+)  (intracellular)
   Genes: IscW_ISCW004170 or IscW_ISCW001274 or IscW_ISCW013214 or IscW_ISCW017262

14. trans-Oct-2-enoyl-CoA reductase, EC 1.3.1.38, 1.3.1.8
   H(+) + NADPH + trans-oct-2-enoyl-CoA <=> octanoyl-CoA(4-) + NADP(+)  (intracellular)
   Genes: IscW_ISCW004170 or IscW_ISCW001274 or IscW_ISCW013214 or IscW_ISCW017262

15. trans-Hex-2-enoyl-CoA reductase, EC 1.3.1.38, 1.3.1.8
   H(+) + NADPH + trans-hex-2-enoyl-CoA <=> NADP(+) + hexanoyl-CoA  (intracellular)
   Genes: IscW_ISCW004170 or IscW_ISCW001274 or IscW_ISCW002863 or IscW_ISCW013214 or IscW_ISCW017262

16. (3R)-3-Hydroxyacyl-CoA:NADP+ oxidoreductase, EC 1.1.1.330, 1.1.1.36
   H(+) + NADPH + 3-oxo-fatty acyl-CoA <=> NADP(+) + (R)-3-hydroxyacyl-CoA  (intracellular)
   Genes: IscW_ISCW003401

17. Palmitoyl-CoA hydrolase, EC 3.1.2.2, 3.1.2.22
   H2O + palmitoyl-CoA <=> H(+) + palmitate + CoA  (intracellular)
   Genes: IscW_ISCW016977 or IscW_ISCW004612 or IscW_ISCW020859

18. (S)-3-Hydroxyhexadecanoyl-CoA hydro-lyase, EC 4.2.1.17, 4.2.1.74
   H2O + (E)-hexadec-2-enoyl-CoA <=> (S)-3-hydroxypalmitoyl-CoA  (intracellular)
   Genes: IscW_ISCW005458 or IscW_ISCW012475

19. (S)-3-Hydroxyhexadecanoyl-CoA:NAD+ oxidoreductase, EC 1.1.1.211, 1.1.1.35
   H(+) + NADH(2-) + 3-oxopalmitoyl-CoA(4-) <=> NAD(+) + (S)-3-hydroxypalmitoyl-CoA  (intracellular)
   Genes: IscW_ISCW005458 or IscW_ISCW014460

20. (S)-3-Hydroxytetradecanoyl-CoA:NAD+ oxidoreductase, EC 1.1.1.211, 1.1.1.35
   H(+) + NADH(2-) + 3-oxotetradecanoyl-CoA <=> (S)-3-hydroxytetradecanoyl-CoA + NAD(+)  (intracellular)
   Genes: IscW_ISCW005458 or IscW_ISCW014460

21. (S)-3-Hydroxytetradecanoyl-CoA hydro-lyase, EC 4.2.1.17, 4.2.1.74
   H2O + trans-tetradec-2-enoyl-CoA <=> (S)-3-hydroxytetradecanoyl-CoA  (intracellular)
   Genes: IscW_ISCW005458 or IscW_ISCW012475

22. (S)-3-hydroxydodecanoyl-CoA:NAD+ oxidoreductase, EC 1.1.1.211, 1.1.1.35
   H(+) + NADH(2-) + 3-oxolauroyl-CoA <=> (S)-3-hydroxylauroyl-CoA + NAD(+)  (intracellular)
   Genes: IscW_ISCW005458 or IscW_ISCW014460

23. (S)-3-Hydroxydodecanoyl-CoA hydro-lyase, EC 4.2.1.17, 4.2.1.74
   H2O + trans-dodec-2-enoyl-CoA(4-) <=> (S)-3-hydroxylauroyl-CoA  (intracellular)
   Genes: IscW_ISCW005458 or IscW_ISCW012475

24. (S)-hydroxydecanoyl-CoA:NAD+ oxidoreductase, EC 1.1.1.211, 1.1.1.35
   H(+) + NADH(2-) + 3-oxodecanoyl-CoA <=> (S)-3-hydroxydecanoyl-CoA + NAD(+)  (intracellular)
   Genes: IscW_ISCW005458 or IscW_ISCW014460

25. (S)-Hydroxydecanoyl-CoA hydro-lyase, EC 4.2.1.17, 4.2.1.74
   H2O + trans-dec-2-enoyl-CoA <=> (S)-3-hydroxydecanoyl-CoA  (intracellular)
   Genes: IscW_ISCW005458 or IscW_ISCW012475

26. (S)-hydroxyoctanoyl-CoA:NAD+ oxidoreductase, EC 1.1.1.211, 1.1.1.35
   H(+) + NADH(2-) + 3-oxooctanoyl-CoA <=> (S)-3-hydroxyoctanoyl-CoA + NAD(+)  (intracellular)
   Genes: IscW_ISCW005458 or IscW_ISCW014460

27. (S)-Hydroxyoctanoyl-CoA hydro-lyase, EC 4.2.1.17, 4.2.1.74
   H2O + trans-oct-2-enoyl-CoA <=> (S)-3-hydroxyoctanoyl-CoA  (intracellular)
   Genes: IscW_ISCW005458 or IscW_ISCW012475

28. (S)-hydroxyhexanoyl-CoA:NAD+ oxidoreductase, EC 1.1.1.211, 1.1.1.35
   H(+) + NADH(2-) + 3-oxohexanoyl-CoA <=> (S)-3-hydroxyhexanoyl-CoA + NAD(+)  (intracellular)
   Genes: IscW_ISCW005458 or IscW_ISCW014460

29. (S)-Hydroxyhexanoyl-CoA hydro-lyase, EC 4.2.1.-, 4.2.1.17, 4.2.1.74
   H2O + trans-hex-2-enoyl-CoA <=> (S)-3-hydroxyhexanoyl-CoA  (intracellular)
   Genes: IscW_ISCW005458 or IscW_ISCW012475

30. (3S)-3-Hydroxyacyl-CoA:NAD+ oxidoreductase, EC 1.1.1.211, 1.1.1.35
   H(+) + NADH(2-) + 3-oxo-fatty acyl-CoA <=> NAD(+) + (S)-3-hydroxyacyl-CoA  (intracellular)
   Genes: IscW_ISCW014460 or IscW_ISCW005458

31. (3S)-3-Hydroxyacyl-CoA hydro-lyase, EC 4.2.1.134, 4.2.1.17, 4.2.1.74
   H2O + trans-2,3-didehydroacyl-CoA <=> (S)-3-hydroxyacyl-CoA  (intracellular)
   Genes: IscW_ISCW018099 or IscW_ISCW005458 or IscW_ISCW012475